Organism: Brassica napus
Source: MapMan bin assignment (PLAZA 5.0)

Genes assigned to this bin (204):
C05p03630, A10p31160, A05p03530, BNapus_Darmor_BZH_scaffold_64p00100, C03p04670, C09p69550, C03p44340, C01p18160, A01p31070, C04p70050, A06p37250, A02p36330, C09p01830, C09p43210, C09p69560, A02p12300, C03p30760, A04p34780, C04p72550, A10p09390, C03p19000, C03p61550, A03p04220, A10p27680, C09p23230,
C01p50280, A01p39360, C04p31840, C08p48140, A08p17730, C01p31070, A10p10870, A10p29160, C03p53390, C03p32290, C04p50760, A09p03970, A04p16260, C04p72890, A05p17880, A03p34230, A02p09600, A02p37920, A09p51410, A04p00710, C03p48590, C03p03680, C02p57120, A09p05470, C09p01840,
A01p41530, C02p20420, A03p26930, C02p04050, A01p04960, C09p67740, C06p15370, C07p41220, C01p05860, A05p00370, C04p11320, C04p06110, A07p25890, C04p31830, C05p60500, C01p49220, C09p04190, C05p22400, A06p00750, C04p30810, C02p04080, C09p05950, A06p37050, A01p27730, C07p38000,
C06p15380, A09p52900, C08p37110, A05p09150, A06p45020, C02p48710, A09p18620, A08p15700, A03p61910, A10p29170, C08p51780, C06p28140, C01p10240, A03p25140, A06p28110, C04p71440, C09p69540, C02p18430, C04p00930, A10p09400, C03p41620, C08p24220, A05p32670, A03p29790, BNapus_Darmor_BZH_scaffold_117p00110,
C08p41340, C09p56470, C09p67750, A08p12170, A03p47290, A09p41570, C03p65740, C08p35670, C09p71770, C02p55300, C03p46880, C07p59560, A02p11110, C02p03120, A09p54240, C03p29970, A02p00170, C03p46890, A10p01470, C02p03110, A06p31370, A10p20000, A03p26920, A05p35090, A05p17870,
C08p00250, C04p33660, C09p40780, A04p34990, A01p27520, A09p58090, C04p00290, C05p53050, A09p01790, C09p01820, A08p37560, C03p42470, A02p31370, A03p38740, A06p20280, BNapus_Darmor_BZH_scaffold_38p02180, A01p14660, A03p40050, A01p25890, C01p39590, A03p25820, C09p46550, A04p33710, C07p45420, A09p18650,
C01p05410, A05p41280, A09p01750, A03p02010, C05p49370, A09p67500, A05p00770, A03p36710, A01p39380, A04p02310, C03p86780, A06p40140, C08p34210, C06p09610, A09p01760, C08p14440, C02p10460, A02p00140, C04p04110, A03p34900, C04p11370, C02p16000, A10p27690, C07p31160, C03p71480,
A01p27810, A04p28080, C07p41390, A03p02020, A03p47420, A01p24860, A03p47350, A03p43440, C03p32310, C03p02360, C05p61560, C05p01440, A03p16130, C01p50240, A08p33490, C05p61540, C01p35480, C02p40390, C09p23270, A10p12840, A06p18530, C03p02370, A01p41520, A02p05770, A03p38750,
A06p22620, A01p39410, A03p03250, C03p36060

MapMan bin: Cell wall organisation > pectin > homogalacturonan > modification and degradation > pectin methylesterase
Identifier: 21.3.1.2.1
Parent bin: Cell wall organisation > pectin > homogalacturonan > modification and degradation
